EMBL GEMs Campylobacter mucosalis DSM 21682: genome-scale metabolic model of Campylobacter mucosalis DSM 21682
Built automatically with CarveMe from the RefSeq genome (Machado et al. 2018, PMID 30192979).

The model has 1036 reactions, 833 metabolites and 370 genes. Metabolites by compartment: cytosol 593, periplasm 132, extracellular space 108.
The model file names no subsystems; reactions are grouped by the subsystem or pathway that their identifiers have in BiGG, VMH, KEGG or MetaCyc, so a group may be only a fragment of its pathway.

Subsystems (reactions, genes):
- Exchange and demand reactions: 106, 0
- Transport, Inner Membrane: 102, 19
- Glycerophospholipid metabolism: 77, 5
- Cofactor and Prosthetic Group Biosynthesis: 76, 51
- Cell Envelope Biosynthesis: 63, 20
- Transport, Outer Membrane Porin: 51, 2
- Transport: 48, 26
- Nucleotide Salvage Pathway: 41, 17
- Lipopolysaccharide Biosynthesis / Recycling: 36, 17
- Transport, extracellular: 35, 12
- Membrane Lipid Metabolism: 33, 13
- Inorganic Ion Transport and Metabolism: 29, 9
- Purine and Pyrimidine Biosynthesis: 22, 20
- Tyrosine, Tryptophan, and Phenylalanine Metabolism: 19, 16
- Arginine and proline metabolism: 18, 12
- Methionine Metabolism: 18, 8
- Transport, Outer Membrane: 17, 5
- Alternate Carbon Metabolism: 17, 16
- Valine, leucine, and isoleucine metabolism: 15, 10
- Histidine metabolism: 12, 10
- Threonine and Lysine Metabolism: 12, 12
- Oxidative Phosphorylation: 12, 6
- Amino acids and related molecules: 12, 8
- Glycolysis / Gluconeogenesis: 11, 7
- Cysteine Metabolism: 8, 8
- Aromatic Compound degradation: 7, 0
- Pentose phosphate pathway: 7, 5
- Folate Metabolism: 7, 4
- Vitamins and Cofactor Biosynthesis: 6, 5
- Alanine and Aspartate Metabolism: 6, 4
- Glycine and Serine Metabolism: 6, 8
- Citric Acid Cycle: 5, 6
- Nitrogen metabolism: 5, 6
- Anaplerotic Reactions: 5, 4
- Pyruvate metabolism: 4, 4
- Respiratory chain: 4, 9
- Amino Acid Metabolism: 4, 4
- Glutamate metabolism: 4, 4
- Reactions with no subsystem: 4, 2
- Riboflavin metabolism: 3, 3
- Lysine biosynthesis: 3, 2
- Fatty acid synthesis: 3, 4
- Folate biosynthesis: 3, 2
- Fatty acid activation: 3, 1
- Energy Metabolism: 3, 0
- Carbohydrates and related molecules: 3, 0
- TCA cycle: 3, 7
- Glycerolipid Synthesis: 2, 1
- Membrane bioenergetics: 2, 1
- Pyrimidine catabolism: 2, 1
- Methylglyoxal Metabolism: 2, 1
- Nitrite metabolism: 2, 2
- Biomass and maintenance functions: 2, 2
- Gluconeogenesis: 2, 1
- Respiration: 2, 2
- 2PG transport: 1, 0
- Aminosugars metabolism: 1, 0
- Murein Biosynthesis: 1, 2
- Nucleotide Metabolism: 1, 0
- IMP Biosynthesis: 1, 1
- Stickland Reaction: 1, 1
- Ubiquinone Biosynthesis: 1, 0
- ATP-driven transport: 1, 3
- ROS Detoxification: 1, 1
- Pyrimidine metabolism: 1, 1
- Fatty Acid Metabolism: 1, 0
- Fatty Acid Degradation: 1, 1
- Wood Ljungadhl Pathway: 1, 1
- Central Metabolism: 1, 3
- Glyoxylate Metabolism: 1, 1
- Glyoxylate and dicarboxylate metabolism: 1, 0
- Calvin cycle/Pentose phosphate pathway: 1, 0
- Butanoate metabolism: 1, 1
- Murein Recycling: 1, 1
- Fructose and mannose metabolism: 1, 2
- Polyprenyl Metabolism: 1, 1
- Nicotinate and nicotinamide metabolism: 1, 1
- Nitrate Reduction Pathway: 1, 0
- Sulfur metabolism: 1, 0
- Glycolysis: 1, 0
- Nucleotides and nucleic acids: 1, 3
- Oxidoreduction of electron transfer metabolites: 1, 0
- SUCC transport: 1, 1
- FUM transport: 1, 3
- Nucleotide interconversion: 1, 1
- Thiamine metabolism: 1, 0
- Aminosugar metabolism: 1, 1

Biomass reaction Biomass reaction: 0.000215957 10-Formyltetrahydrofolate + 0.497466 L-Alanine + 0.000215957 S-Adenosyl-L-methionine + 0.286451 L-Arginine + 0.233442 L-Asparagine + 0.233442 L-Aspartate + 52.4155 ATP + 0.00504062 Calcium + 0.00504062 Chloride + 0.000557809 Coenzyme A + 9.68419e-05 Co2+ + 0.129292 CTP + 0.000686609 Cu2+ + 0.0886878 L-Cysteine + 0.0253397 DATP + 0.0261638 DCTP + 0.0261638 DGTP + 0.0253397 DTTP + 0.000215957 Flavin adenine dinucleotide oxidized + 0.00650293 Fe2+ + 0.00756142 Fe3+ + 0.254849 L-Glutamine + 0.254849 L-Glutamate + 0.59329 Glycine + 0.208303 GTP + 47.0666 H2O + 0.0917461 L-Histidine + 0.281354 L-Isoleucine + 0.189029 Potassium + 0.436303 L-Leucine + 0.332324 L-Lysine + 0.148832 L-Methionine + 0.00840103 Magnesium + 0.000215957 5,10-Methylenetetrahydrofolate + 0.000669178 Mn2+ + 9.68419e-05 Menaquinol 8 + 0.00177318 Nicotinamide adenine dinucleotide + 0.000432883 Nicotinamide adenine dinucleotide phosphate + 0.179414 L-Phenylalanine + 0.214074 L-Proline + 0.000215957 Pyridoxal 5'-phosphate + 0.000215957 Riboflavin + 0.208977 L-Serine + 0.004201 Sulfate + 0.000215957 5,6,7,8-Tetrahydrofolate + 0.000215957 Thiamine diphosphate + 0.245675 L-Threonine + 0.0550478 L-Tryptophan + 0.133541 L-Tyrosine + 0.0968419 Undecaprenyl-diphospho-N-acetylmuramoyl-(N-acetylglucosamine)-L-ala-D-glu-meso-2,6-diaminopimeloyl-D-ala-D-ala + 0.139553 UTP + 0.409798 L-Valine + 0.000330231 Zinc => 52.2462 ADP + 52.2462 H+ + 52.242 Phosphate + 0.749462 Diphosphate